Cholestasis
Organism: Pan troglodytes. WikiPathways WP5238.
This pathway was inferred from Homo sapiens pathway WP5238.gpml (WP5238_r141088) with a 100.0% conversion rate.
Classified as: hepatocyte; cholestasis; cholestasis pathway

Genetic causes of cholestasis. The pathway describes the enzymes involved in the bile acid (Ba) uptake and metabolism.

Steps of the pathway (the order is not curated; it follows the arrows of the diagram):
1. HDL leads to Cholesteryl esters
2. Cholesteryl esters is converted to Cholesterol (PMID 16753029)
3. Cholesterol is converted to Bile acid (PMID 23897684)
4. Cholesterol is converted to Chol
5. Bile acid leads to Ba
6. Bile acid stimulates NR1H4 (PMID 26579439)
7. Ba leads to Ba
8. Ba leads to Bile acid
9. Ba leads to HCO3(-)
10. NR1H4 stimulates ABCC2 (PMID 11706036)
11. NR1H4 stimulates (ABCG5, ABCG8) (PMID 15611112)
12. NR1H4 stimulates (ABCG5, ABCG8, ABCB11, Bile canaliculus, ABCC2) (PMID 12971955)
13. NR1H4 leads to [Regulation of BA synthesis and transport] (PMID 17720959)
14. (ABCG5, ABCG8) leads to (ABCG5, ABCG8)
15. LDL leads to Cholesteryl esters
16. Na⁺ leads to Na⁺
17. Acetyl CoA is converted to Cholesterol (catalysed by HMGCR; PMID 19141679, 15535874)
18. Bile acid stimulates NR1H4 (PMID 18927204)
19. NR1H4 inhibits NR1I3 (PMID 22242859)
20. NR1H4 stimulates ABCB4 (PMID 29895698)
21. NR1H4 stimulates PPAR-a (PMID 12554753)
22. NR1I3 stimulates ABCC4 (PMID 21296199)
23. PPAR-a stimulates ABCC3 (PMID 27193034)
24. PPAR-a stimulates ABCC4 (PMID 16467456)
25. PPAR-a stimulates ABCB4 (PMID 24122873)
26. ATP8B1 stimulates NR1H4 (PMID 19381753)
27. Na⁺ leads to Ba
28. Cations leads to HCO3(-)
29. ABCB4 -> ABCB4 (transcription/translation) (stimulated by NR1H4:RXRA complex; PMID 14527955, 30896855)
30. ABCB11 -> ABCB11 (transcription/translation) (stimulated by NR1H4:RXRA complex; PMID 12519787, 29548878)

Also drawn, without a connecting line: SCARB1; LDLR; EPHX1; Tight junction; SLCO1A2; GSH; SLC10A1; Phospholipids; Bile canaliculus; SLC22A1

Gene products (19): ABCG5, NR1I3, ABCG8, ABCB11, NR1H4, ABCC2, EPHX1, SLCO1A2, HMGCR, TJP2, ABCB4, RXRA, ATP8B1, SLC10A1, SLC22A1, ABCC3, ABCC4, LDLR, SCARB1

Small molecules: Cations (CHEBI:25697), Cholesterol (CHEBI:16113), Na⁺ (CHEBI:29101), Ba (CHEBI:22868), PPAR-a (CHEBI:70782), Phospholipids (CHEBI:16247), HDL (CHEBI:39025), Cholesteryl esters (CHEBI:17002), Acetyl CoA (ChEBI 15351), LDL (CHEBI:39026), HCO3(-) (CHEBI:17544), GSH (CHEBI:16856), Bile acid (ChEBI 3098), Chol (CHEBI:16113)

Linked pathways: Regulation of BA synthesis and transport
Diagram labels: Hepatocyte; (Alternative BA export); (BA uptake); (Biliary secretion - normal state); Transcription - Translation
Notes on components:
- ABCB11: Bile salt export pump
- NR1H4: Farnesoid X Receptor
- ABCC2: Multidrug resistance-associated protein 2
- EPHX1: microsomal epoxide hydrolase
- SLCO1A2: Solute carrier organic anion transporter family member
- TJP2: Tight junction protein ZO-2
- ABCB4: Multidrug resistance protein 3
- RXRA: Retinoid X receptor
- ATP8B1: familial intrahepatic cholestasis 1
- SLC10A1: sodium/bile acid cotransporter
- SLC22A1: Organic cation transporter 1
- ABCC3: Multidrug resistance associated protein 3
- ABCC4: Multidrug resistance associated protein 4
- LDLR: microsomal epoxide hydrolase
- SCARB1: Scavenger receptor class B member 1
References:
- Zollner G et al. (2003) Role of nuclear bile acid receptor, FXR, in adaptive ABC transporter regulation by cholic and ursodeoxycholic acid in mouse liver, kidney and intestine. J Hepatol. PMID 12971955
- Fiorucci S et al. (2012) Development of FXR, PXR and CAR agonists and antagonists for treatment of liver disorders. Curr Top Med Chem. PMID 22242859
- Pineda Torra I et al. (2003) Bile acids induce the expression of the human peroxisome proliferator-activated receptor alpha gene via activation of the farnesoid X receptor. Mol Endocrinol. PMID 12554753
- Friesen JA et al. (2004) The 3-hydroxy-3-methylglutaryl coenzyme-A (HMG-CoA) reductases. Genome Biol. PMID 15535874
- Moffit JS et al. (2006) Induction of hepatic transporters multidrug resistance-associated proteins (Mrp) 3 and 4 by clofibrate is regulated by peroxisome proliferator-activated receptor alpha. J Pharmacol Exp Ther. PMID 16467456
- Renga B et al. (2011) Farnesoid X receptor suppresses constitutive androstane receptor activity at the multidrug resistance protein-4promoter. Biochim Biophys Acta. PMID 21296199
- Chang TY et al. (2009) Acyl-coenzyme A:cholesterol acyltransferases. Am J Physiol Endocrinol Metab. PMID 19141679
- Chiang JY (2013) Bile acid metabolism and signaling. Compr Physiol. PMID 23897684
- Chang TY et al. (2006) Cholesterol sensing, trafficking, and esterification. Annu Rev Cell Dev Biol. PMID 16753029
- Gautherot J et al. (2018) Thyroid hormone receptor β1 stimulatesABCB4to increase biliary phosphatidylcholine excretion in mice. J Lipid Res. PMID 29895698
- More VR et al. (2017) PPAR-α, a lipid-sensing transcription factor, regulates blood-brain barrier efflux transporter expression. J Cereb Blood Flow Metab. PMID 27193034
- Kast HR et al. (2002) Regulation of multidrug resistance-associated protein 2 (ABCC2) by the nuclear receptors pregnane X receptor, farnesoid X-activated receptor, and constitutive androstane receptor. J Biol Chem. PMID 11706036
- Ding L et al. (2015) Bile acid nuclear receptor FXR and digestive system diseases. Acta Pharm Sin B. PMID 26579439
- Yu L et al. (2005) Expression of ABCG5 and ABCG8 is required for regulation of biliary cholesterol secretion. J Biol Chem. PMID 15611112
- Hiebl V et al. (2018) Natural products as modulators of the nuclear receptors and metabolic sensors LXR, FXR and RXR. Biotechnol Adv. PMID 29548878
- Huang L et al. (2003) Farnesoid X receptor activates transcription of the phospholipid pump MDR3. J Biol Chem. PMID 14527955
- Dong B et al. (2019) Activation of FXR by obeticholic acid induces hepatic gene expression of SR-BI through a novel mechanism of transcriptional synergy with the nuclear receptor LXR. Int J Mol Med. PMID 30896855
- Koh S et al. (2009) FIC1-mediated stimulation of FXR activity is decreased with PFIC1 mutations in HepG2 cells. J Gastroenterol. PMID 19381753
- Eloranta JJ et al. (2008) The role of FXR in disorders of bile acid homeostasis. Physiology (Bethesda). PMID 18927204
- Ghonem NS et al. (2014) Peroxisome proliferator-activated receptor α activates human multidrug resistance transporter 3/ATP-binding cassette protein subfamily B4 transcription and increases rat biliary phosphatidylcholine secretion. Hepatology. PMID 24122873
- Kassam A et al. (2003) Retinoid X receptor (RXR) agonist-induced antagonism of farnesoid X receptor (FXR) activity due to absence of coactivator recruitment and decreased DNA binding. J Biol Chem. PMID 12519787
- Kim I et al. (2007) Differential regulation of bile acid homeostasis by the farnesoid X receptor in liverand intestine. J Lipid Res. PMID 17720959